L-serine biosynthesis in Pelotomaculum thermopropionicum SI

Class: Amino-acid biosynthesis. Proteins placed by automatic annotation (unreviewed entries).

Sub-pathway: L-serine from 3-phospho-D-glycerate
Step 1 of 3: phosphoglycerate dehydrogenase (EC 1.1.1.95); 2-oxoglutarate reductase (EC 1.1.1.399). Genes: SerA (PTH_0012, A5D6D4)
  (2R)-3-phosphoglycerate + NAD(+) = 3-phosphooxypyruvate + NADH + H(+) [RHEA:12641]
  (R)-2-hydroxyglutarate + NAD(+) = 2-oxoglutarate + NADH + H(+) [RHEA:49612]
